Molybdopterin biosynthesis in Nitrosophilus alvini EPR55-1

Genome GCF_015100395.1 (Campylobacterota); 12 of 12 orthologous groups present.

- ModA, ABC-type molybdate transport system, periplasmic component (COG0725): EPR_RS04195 (WP_200764023.1, 248 aa)
- ModB, ABC-type molybdate transport system, permease component (COG4149): EPR_RS04185 (WP_200764021.1, 228 aa)
- ModC, ABC-type molybdate transport system, ATPase component (COG4148): EPR_RS04190 (WP_200764022.1, 86 aa)
- MoaA, GTP 3',8-cyclase MoaA (COG2896; EC 4.1.99.22): EPR_RS08260 (WP_200762750.1, 321 aa)
  GTP + AH2 + S-adenosyl-L-methionine = (8S)-3',8-cyclo-7,8-dihydroguanosine 5'-triphosphate + 5'-deoxyadenosine + L-methionine + A + H(+)
- MoaC, Molybdenum cofactor biosynthesis enzyme MoaC (COG0315; EC 4.6.1.17): EPR_RS08705 (WP_200762835.1, 159 aa)
  (8S)-3',8-cyclo-7,8-dihydroguanosine 5'-triphosphate = cyclic pyranopterin phosphate + diphosphate
- MoaE, Molybdopterin synthase catalytic subunit MoaE (COG0314; EC 2.8.1.12): EPR_RS08510 (WP_200762798.1, 146 aa)
  2 [molybdopterin-synthase sulfur-carrier protein]-C-terminal-Gly-aminoethanethioate + cyclic pyranopterin phosphate + H2O = molybdopterin + 2 [molybdopterin-synthase sulfur-carrier protein]-C-terminal Gly-Gly + 2 H(+)
- MoaD, Molybdopterin synthase sulfur carrier subunit MoaD (COG1977; EC 2.8.1.12): EPR_RS08515 (WP_200762799.1, 73 aa)
  2 [molybdopterin-synthase sulfur-carrier protein]-C-terminal-Gly-aminoethanethioate + cyclic pyranopterin phosphate + H2O = molybdopterin + 2 [molybdopterin-synthase sulfur-carrier protein]-C-terminal Gly-Gly + 2 H(+)
- MobA, Molybdopterin-guanine dinucleotide biosynthesis protein A (COG0746; EC 2.7.7.77): EPR_RS08690 (WP_200762832.1, 195 aa)
  Mo-molybdopterin + GTP + H(+) = Mo-molybdopterin guanine dinucleotide + diphosphate
- MobB, Molybdopterin-guanine dinucleotide biosynthesis adapter protein (COG1763): EPR_RS03625 (WP_200763917.1, 164 aa)
- ThiF, Molybdopterin biosynthesis adenylyltransferase (COG0476; EC 2.7.7.80): EPR_RS01160 (WP_200763236.1, 288 aa), EPR_RS06640 (WP_200762464.1, 221 aa)
  [molybdopterin-synthase sulfur-carrier protein]-C-terminal Gly-Gly + ATP + H(+) = [molybdopterin-synthase sulfur-carrier protein]-C-terminal Gly-Gly-AMP + diphosphate
- MoeA, Molybdopterin Mo-transferase (COG0303; EC 2.10.1.1): EPR_RS08240 (WP_200762747.1, 405 aa), EPR_RS08505 (WP_200762797.1, 404 aa)
  adenylyl-molybdopterin + molybdate = Mo-molybdopterin + AMP + H(+)
- MoaB, Molybdopterin adenylyltransferase MoaB/MogA (COG0521; EC 2.7.7.75): EPR_RS04525 (WP_200764085.1, 175 aa)
  molybdopterin + ATP + H(+) = adenylyl-molybdopterin + diphosphate
